A KEGG organism pathway
Organism: Corynebacterium comes (Prokaryotes > Bacteria > Actinomycetota > Corynebacterium)
Derived from the reference map by orthology, which does not show that the pathway is active here.

Reaction sequence 1 (genes listed for only part of it)
(1) D-Glucuronate <=> D-Fructuronate (R01482, EC 5.3.1.12). Catalysed by glucuronate isomerase: uxaC (CETAM_10715).
(2) D-Fructuronate <=> D-Mannonate. D-Mannonate + NAD+ <=> D-Fructuronate + NADH + H+ (R02454, EC 1.1.1.57). Catalysed by fructuronate reductase: mtlK (CETAM_10720).
(3) D-Mannonate <=> 2-Dehydro-3-deoxy-D-gluconate. D-Mannonate <=> 2-Dehydro-3-deoxy-D-gluconate + H2O (R05606, EC 4.2.1.8). Catalysed by mannonate dehydratase: rspA (CETAM_10735).
(4) 2-Dehydro-3-deoxy-D-gluconate <=> 2-Dehydro-3-deoxy-6-phospho-D-gluconate. Reaction R01541. No gene is listed for this step.
(5) 2-Dehydro-3-deoxy-6-phospho-D-gluconate <=> Pyruvate + D-Glyceraldehyde 3-phosphate. Reaction R05605. No gene is listed for this step.

Further reactions
- UDP-glucose <=> UDP-glucuronate. UDP-glucose + H2O + 2 NAD+ <=> UDP-glucuronate + 2 NADH + 2 H+ (R00286, EC 1.1.1.22). Catalysed by UDPglucose 6-dehydrogenase: tuaD (CETAM_12240).
- beta-D-Glucuronoside => D-Glucuronate. H2O + beta-D-Glucuronoside <=> D-Glucuronate + Alcohol (R01478, EC 3.2.1.31). Catalysed by beta-glucuronidase: uidA (CETAM_10725).
- D-Xylulose <=> D-Xylulose 5-phosphate. ATP + D-Xylulose <=> ADP + D-Xylulose 5-phosphate (R01639, EC 2.7.1.17). Catalysed by xylulokinase: xylB2 (CETAM_07340).
- D-Glucose 1-phosphate => UDP-glucose. UTP + D-Glucose 1-phosphate <=> Diphosphate + UDP-glucose (R00289, EC 2.7.7.9). Catalysed by UTP--glucose-1-phosphate uridylyltransferase: gtaB (CETAM_03855).
- D-Galacturonate <=> D-Tagaturonate (R01983, EC 5.3.1.12). Catalysed by glucuronate isomerase: uxaC.
- D-Ribulose 5-phosphate <=> D-Xylulose 5-phosphate (R01529, EC 5.1.3.1). Catalysed by ribulose-phosphate 3-epimerase: rpe (CETAM_07075).

Name of this pathway: Pentose and glucuronate interconversions - Corynebacterium comes
KEGG pathway ccoe00040
Class: Metabolism > Carbohydrate metabolism
